LPS lipid A biosynthesis in Candidatus Pantoea deserta

Class: Bacterial outer membrane biogenesis. Proteins placed by automatic annotation (unreviewed entries).

Member: glucosamine-1-phosphate N-acetyltransferase (EC 2.3.1.157); UDP-N-acetylglucosamine diphosphorylase (EC 2.7.7.23). Genes: glmU (BBB56_17245, A0A3N4NZ83)
  alpha-D-glucosamine 1-phosphate + acetyl-CoA = N-acetyl-alpha-D-glucosamine 1-phosphate + CoA + H(+) [RHEA:13725]
  N-acetyl-alpha-D-glucosamine 1-phosphate + UTP + H(+) = UDP-N-acetyl-alpha-D-glucosamine + diphosphate [RHEA:13509]
